Organism: Novosphingobium umbonatum. Proteins placed by automatic annotation (unreviewed entries).

Sub-pathway: L-serine from 3-phospho-D-glycerate
Step 1 of 3: phosphoglycerate dehydrogenase (EC 1.1.1.95); 2-oxoglutarate reductase (EC 1.1.1.399). Genes: EOE18_01445 (A0A437ND81)
  (2R)-3-phosphoglycerate + NAD(+) = 3-phosphooxypyruvate + NADH + H(+) [RHEA:12641]
  (R)-2-hydroxyglutarate + NAD(+) = 2-oxoglutarate + NADH + H(+) [RHEA:49612]
Step 2 of 3: phosphoserine transaminase (EC 2.6.1.52). Genes: EOE18_01450 (A0A437NCV4)
  O-phospho-L-serine + 2-oxoglutarate = 3-phosphooxypyruvate + L-glutamate [RHEA:14329]
  4-(phosphooxy)-L-threonine + 2-oxoglutarate = (R)-3-hydroxy-2-oxo-4-phosphooxybutanoate + L-glutamate [RHEA:16573]
Step 3 of 3: phosphoserine phosphatase (EC 3.1.3.3). Genes: serB (EOE18_04820, A0A437N965)
  O-phospho-D-serine + H2O = D-serine + phosphate [RHEA:24873]
  O-phospho-L-serine + H2O = L-serine + phosphate [RHEA:21208]

Pathway: L-serine biosynthesis (amino-acid biosynthesis) in Novosphingobium umbonatum.
